Ribosome 50S subunit in Candidatus Methylospira mobilis Shm1

Genome GCF_009498235.1 (Gammaproteobacteria); 33 of 33 orthologous groups present.

- RplA, Ribosomal protein L1 (COG0081): F6R98_RS14920 (WP_153249727.1, 231 aa)
- RplB, Ribosomal protein L2 (COG0090): F6R98_RS14405 (WP_153249641.1, 274 aa)
- RplC, Ribosomal protein L3 (COG0087): F6R98_RS14420 (WP_153249644.1, 212 aa)
- RplD, Ribosomal protein L4 (COG0088): F6R98_RS14415 (WP_153249643.1, 206 aa)
- RplE, Ribosomal protein L5 (COG0094): F6R98_RS14360 (WP_153249632.1, 179 aa)
- RplF, Ribosomal protein L6P/L9E (COG0097): F6R98_RS14345 (WP_153249629.1, 177 aa)
- RplI, Ribosomal protein L9 (COG0359): F6R98_RS13845 (WP_153249542.1, 148 aa)
- RplJ, Ribosomal protein L10 (COG0244): F6R98_RS14915 (WP_153249726.1, 175 aa)
- RplK, Ribosomal protein L11 (COG0080): F6R98_RS14925 (WP_153249728.1, 143 aa)
- RplL, Ribosomal protein L7/L12 (COG0222): F6R98_RS14910 (WP_153249725.1, 124 aa)
- RplM, Ribosomal protein L13 (COG0102): F6R98_RS05840 (WP_153248189.1, 142 aa)
- RplN, Ribosomal protein L14 (COG0093): F6R98_RS14370 (WP_153249634.1, 122 aa)
- RplO, Ribosomal protein L15 (COG0200): F6R98_RS14325 (WP_153249625.1, 145 aa)
- RplP, Ribosomal protein L16/L10AE (COG0197): F6R98_RS14385 (WP_153249637.1, 137 aa)
- RplQ, Ribosomal protein L17 (COG0203): F6R98_RS14290 (WP_153249618.1, 123 aa)
- RplR, Ribosomal protein L18 (COG0256): F6R98_RS14340 (WP_228125253.1, 117 aa)
- RplS, Ribosomal protein L19 (COG0335): F6R98_RS18445 (WP_153250321.1, 116 aa)
- RplT, Ribosomal protein L20 (COG0292): F6R98_RS07680 (WP_153248508.1, 116 aa)
- RplU, Ribosomal protein L21 (COG0261): F6R98_RS16180 (WP_153249937.1, 103 aa)
- RplV, Ribosomal protein L22 (COG0091): F6R98_RS14395 (WP_153249639.1, 111 aa)
- RplW, Ribosomal protein L23 (COG0089): F6R98_RS14410 (WP_153249642.1, 97 aa)
- RplX, Ribosomal protein L24 (COG0198): F6R98_RS14365 (WP_153249633.1, 105 aa)
- RplY, Ribosomal protein L25 (general stress protein Ctc) (COG1825): F6R98_RS14970 (WP_153249733.1, 199 aa)
- RpmA, Ribosomal protein L27 (COG0211): F6R98_RS16175 (WP_153249936.1, 88 aa)
- RpmB, Ribosomal protein L28 (COG0227): F6R98_RS06740 (WP_153248336.1, 78 aa)
- RpmC, Ribosomal protein L29 (COG0255): F6R98_RS14380 (WP_153249636.1, 68 aa)
- RpmD, Ribosomal protein L30/L7E (COG1841): F6R98_RS14330 (WP_153249626.1, 59 aa)
- RpmE, Ribosomal protein L31 (COG0254): F6R98_RS14205 (WP_153249604.1, 67 aa)
- RpmF, Ribosomal protein L32 (COG0333): F6R98_RS14185 (WP_153249600.1, 65 aa)
- RpmG, Ribosomal protein L33 (COG0267): F6R98_RS06735 (WP_153248335.1, 51 aa)
- RpmH, Ribosomal protein L34 (COG0230): F6R98_RS20525 (WP_082054301.1, 44 aa)
- RpmI, Ribosomal protein L35 (COG0291): F6R98_RS07675 (WP_153248507.1, 65 aa)
- RpmJ, Ribosomal protein L36 (COG0257): F6R98_RS14315 (WP_153249623.1, 37 aa)
